Glycolysis in Humibacter BT305

Genome GCA_003347035.1 (Actinomycetota); 12 of 18 orthologous groups present.

- Pgi, Glucose-6-phosphate isomerase (COG0166; EC 5.3.1.9): DVJ78_11815 (AXH36007.1, 533 aa)
- OxdD, Oxalate decarboxylase/archaeal phosphoglucose isomerase (COG2140; EC 5.3.1.9): DVJ78_01925 (AXH34344.1, 197 aa)
- PfkA, 6-phosphofructokinase, ATP- or PPi-dependent (COG0205; EC 2.7.1.11;EC 2.7.1.90): DVJ78_11725 (AXH35990.1, 341 aa)
- RbsK, 6-phosphofructokinase, ribokinase family (COG0524; EC 2.7.1.11): DVJ78_00685 (AXH34149.1, 329 aa), DVJ78_01125 (AXH37069.1, 302 aa), DVJ78_03895 (AXH37149.1, 276 aa), DVJ78_05165 (AXH34880.1, 310 aa), DVJ78_05805 (AXH34991.1, 290 aa), DVJ78_07670 (AXH35298.1, 270 aa), DVJ78_17180 (AXH36913.1, 319 aa)
- Fba, Fructose bisphosphate aldolase, class II (COG0191; EC 4.1.2.13): DVJ78_09545 (AXH35617.1, 290 aa), DVJ78_09720 (AXH35643.1, 341 aa)
- Fba1, Fructose bisphosphate aldolase, class I (COG3588; EC 4.1.2.13): DVJ78_02195 (AXH37103.1, 290 aa)
- TpiA, Triosephosphate isomerase (COG0149; EC 5.3.1.1): DVJ78_09460 (AXH35601.1, 257 aa), DVJ78_11785 (AXH36002.1, 262 aa)
- GapA, Glyceraldehyde-3-phosphate dehydrogenase (COG0057; EC 1.2.1.12): DVJ78_00885 (AXH37056.1, 331 aa), DVJ78_11775 (AXH36000.1, 335 aa)
- Pgk, 3-phosphoglycerate kinase (COG0126; EC 2.7.2.3): DVJ78_11780 (AXH36001.1, 403 aa)
- GpmA, Phosphoglycerate mutase, BPG-dependent (COG0588; EC 5.4.2.11): DVJ78_15570 (AXH36640.1, 252 aa)
- Eno, Enolase (COG0148; EC 4.2.1.11): DVJ78_09405 (AXH35592.1, 426 aa)
- PykF, Pyruvate kinase (COG0469; EC 2.7.1.40): DVJ78_11630 (AXH35974.1, 480 aa)
Not found in this genome: Glk (COG0837), Hxk (COG5026), Pfk2 (COG4809), FbaB (COG1830), GpmI (COG0696), ApgM (COG3635)
